Organism: Sediminibacillus albus. Proteins placed by automatic annotation (unreviewed entries).

Sub-pathway: CTP from cytidine
Step 1 of 3: uridine/cytidine kinase (EC 2.7.1.48). Genes: udk (SAMN05216243_3429, A0A1G9CLB6)
  uridine + ATP = UMP + ADP + H(+) [RHEA:16825]
  cytidine + ATP = CMP + ADP + H(+) [RHEA:24674]

Pathway: CTP biosynthesis via salvage pathway (pyrimidine metabolism) in Sediminibacillus albus.
